Organism: Xenopus tropicalis

Receptors in cell-cell communication lists:
- egfr: listed by ConnectomeDB2025; inferred from the human pair; PMID 19804359

Ligand: efemp1